CoA synthesis in Parabacteroides gordonii DSM 23371
Subsystem of AGORA2 Parabacteroides gordonii DSM 23371, a genome-scale metabolic model of Parabacteroides gordonii DSM 23371, version 2.01. It holds 11 reactions and 12 genes.
Reactions are grouped by the subsystem they have in other AGORA2 strains.

- apoprotein + CoA → acyl carrier protein + H+ + adenosine 3,5-bismonophosphate(4-) in the cytoplasm. acyl-carrier protein synthase (EC 2.7.8.7), encoded by g.207225.CDS.149.
- 2-Dehydropantoate ⇌ 3-methyl-2-oxobutanoate + formaldehyde in the cytoplasm. 2 dehydropantoate formaldehyde lyase 3 methyl 2 oxobutanoate forming, encoded by g.207225.CDS.1497 or g.207225.CDS.1919.
- 3-methyl-2-oxobutanoate + H2O + 5,10-Methylenetetrahydrofolate → 2-Dehydropantoate + 5,6,7,8-Tetrahydrofolate in the cytoplasm. 3-methyl-2-oxobutanoate hydroxymethyltransferase (EC 2.1.2.11), encoded by g.207225.CDS.2097 or g.207225.CDS.1497 or g.207225.CDS.1919.
- 2-Dehydropantoate + H+ + NADPH ⇌ NADP+ + (R)-Pantoate in the cytoplasm. 2 dehydropantoate 2 reductase (EC 1.1.1.169), encoded by g.207225.CDS.4133 or g.207225.CDS.5302 or g.207225.CDS.5302.
- beta-alanine + ATP + (R)-Pantoate → AMP + H+ + (R)-Pantothenate + Diphosphate in the cytoplasm. pantothenate synthase (EC 6.3.2.1), encoded by g.207225.CDS.2827.
- ATP + (R)-Pantothenate → D-4-Phosphopantothenate + ADP + H+ in the cytoplasm. Pantothenate Kinase (EC 2.7.1.33), encoded by g.207225.CDS.3244 or g.207225.CDS.48.
- D-4-Phosphopantothenate + ATP + L-cysteine → N-((R)-4-Phosphopantothenoyl)-L-cysteine + AMP + H+ + Diphosphate in the cytoplasm. Phosphopantothenate-Cysteine Ligase (EC 6.3.2.-, 6.3.2.5), encoded by g.207225.CDS.992.
- N-((R)-4-Phosphopantothenoyl)-L-cysteine + H+ → CO2 + Pantetheine 4-phosphate in the cytoplasm. Phosphopantothenoylcysteine Decarboxylase (EC 4.1.1.36), encoded by g.207225.CDS.992 and g.207225.CDS.992.
- ATP + H+ + Pantetheine 4-phosphate → Dephospho-CoA + Diphosphate in the cytoplasm. Phosphopantetheine Adenylyltransferase (Ec 2.7.7.3), encoded by g.207225.CDS.1750.
- ATP + Dephospho-CoA → ADP + CoA + H+ in the cytoplasm. Dephospho Coenzyme A Kinase (EC 2.7.1.24), encoded by g.207225.CDS.1428.
- D-4-Phosphopantothenate + CTP + L-cysteine → N-((R)-4-Phosphopantothenoyl)-L-cysteine + CMP + H+ + Diphosphate in the cytoplasm. (R)-4-Phosphopantothenate:L-Cysteine Ligase Ec:6.3.2.5, encoded by g.207225.CDS.992.